# Redox homeostasis > thiol-based redox regulation > thioredoxin reductase activities > ferredoxin-dependent thioredoxin reductase (FTR) complex

Organism: Chlamydomonas reinhardtii
Source: MapMan bin assignment (PLAZA 5.0)

Redox homeostasis > thiol-based redox regulation > thioredoxin reductase activities > ferredoxin-dependent thioredoxin reductase (FTR) complex > subunit alpha (1):
- CHLRE_16g687294v5 (uncharacterized protein)

Redox homeostasis > thiol-based redox regulation > thioredoxin reductase activities > ferredoxin-dependent thioredoxin reductase (FTR) complex > subunit beta (1):
CHLRE_03g193950v5

Identifier: 10.4.1.2
Parent bin: Redox homeostasis > thiol-based redox regulation > thioredoxin reductase activities
Child terms with annotated genes: Redox homeostasis > thiol-based redox regulation > thioredoxin reductase activities > ferredoxin-dependent thioredoxin reductase (FTR) complex > subunit alpha (1); Redox homeostasis > thiol-based redox regulation > thioredoxin reductase activities > ferredoxin-dependent thioredoxin reductase (FTR) complex > subunit beta (1)
